MapMan bin: Nucleotide metabolism > purines > extracellular ATP > ATP exporter (ANT1)
Species: Daucus carota
Database: MapMan bin assignment (PLAZA 5.0)
Identifier: 6.1.6.1
Parent bin: Nucleotide metabolism > purines > extracellular ATP

Genes assigned to this bin (1):
- DCAR_003135
